FAD biosynthesis in Methanohalophilus halophilus

Class: Cofactor biosynthesis. Proteins placed by automatic annotation (unreviewed entries).

Sub-pathway: FAD from FMN
Step 1 of 1: FAD synthase (EC 2.7.7.2). Genes: ribL (BHR79_07935, A0A1L3Q3I3)
  FMN + ATP + H(+) = FAD + diphosphate [RHEA:17237]
